Organism: Rubripirellula amarantea. Proteins placed by automatic annotation (unreviewed entries).

Sub-pathway: CoA from (R)-pantothenate
Step 1 of 5: pantothenate kinase (EC 2.7.1.33). Genes: coaX (Pla22_11930, A0A5C5WRN6)
  (R)-pantothenate + ATP = (R)-4'-phosphopantothenate + ADP + H(+) [RHEA:16373]
Step 4 of 5: pantetheine-phosphate adenylyltransferase (EC 2.7.7.3). Genes: coaD (Pla22_48870, A0A5C5WHV6)
  (R)-4'-phosphopantetheine + ATP + H(+) = 3'-dephospho-CoA + diphosphate [RHEA:19801]
Step 5 of 5: dephospho-CoA kinase (EC 2.7.1.24). Genes: coaE (Pla22_50670, A0A5C5WC31)
  3'-dephospho-CoA + ATP = ADP + CoA + H(+) [RHEA:18245]

Pathway: coenzyme A biosynthesis (cofactor biosynthesis) in Rubripirellula amarantea.
